# Nucleocytoplasmic transport - Rhinopithecus roxellana (golden snub-nosed monkey)
KEGG pathway rro03013
Organism: Rhinopithecus roxellana (golden snub-nosed monkey) (Eukaryotes > Animals > Mammals > Primates)
The steps and any description are KEGG's general ones. This genome's genes are matched to them by orthology.
Class: Genetic Information Processing > Translation

[Genes]
- 104657006: elongation factor 1-alpha 1 [K03231]
- EEF1A2 (104663847): elongation factor 1-alpha 2 [K03231]
- 104668174: LOW QUALITY PROTEIN: elongation factor 1-alpha 1 [K03231]
- EEF1A1 (104669279): elongation factor 1-alpha 1 [K03231]
- 104675330: elongation factor 1-alpha 1 [K03231]
- 115896462: elongation factor 1-alpha 1 [K03231]
- 115900033: elongation factor 1-alpha 1 [K03231]
- SENP2 (104672744): sentrin-specific protease 2 isoform X1 [K03345; EC 3.4.22.68]
- NMD3 (104665026): 60S ribosomal export protein NMD3 [K07562]
- RAN (104655552): GTP-binding nuclear protein Ran isoform X1 [K07936]
- 104674363: GTP-binding nuclear protein Ran-like [K07936]
- TPR (104664421): nucleoprotein TPR [K09291]
- UBE2I (104681501): ubiquitin-conjugating enzyme E2 I [K10577]
- SUMO3 (104659965): small ubiquitin-related modifier 3 [K12160]
- 104669850: small ubiquitin-related modifier 2-like [K12160]
- SUMO4 (104676256): small ubiquitin-related modifier 4 [K12160]
- SUMO1 (104680804): small ubiquitin-related modifier 1 [K12160]
- SUMO2 (104681316): small ubiquitin-related modifier 2 [K12160]
- 115892891: small ubiquitin-related modifier 5 isoform X1 [K12160]
- 115900065: small ubiquitin-related modifier 1-like isoform X1 [K12160]
- 104666650: E3 SUMO-protein ligase RanBP2 isoform X1 [K12172; EC 2.3.2.-]
- DDX39B (104661907): spliceosome RNA helicase DDX39B [K12812; EC 5.6.2.7]
- ACIN1 (104674147): apoptotic chromatin condensation inducer in the nucleus isoform X1 [K12875]
- RBM8A (104671043): RNA-binding protein 8A isoform X1 [K12876]
- 104659628: protein mago nashi homolog 2-like [K12877]
- MAGOHB (104668628): protein mago nashi homolog 2 [K12877]
- MAGOH (104669313): protein mago nashi homolog [K12877]
- 115894574: protein mago nashi homolog 2 [K12877]
- THOC1 (104655464): THO complex subunit 1 isoform X3 [K12878]
- THOC2 (104655193): THO complex subunit 2 isoform X1 [K12879]
- THOC3 (104681925): THO complex subunit 3 [K12880]
- ALYREF (104655016): THO complex subunit 4 [K12881]
- NCBP1 (104657781): nuclear cap-binding protein subunit 1 isoform X2 [K12882]
- NCBP2 (104676372): nuclear cap-binding protein subunit 2 isoform X1 [K12883]
- NCBP2L (115898630): nuclear cap-binding protein subunit 2-like [K12883]
- EIF4A3 (104675243): eukaryotic initiation factor 4A-III [K13025; EC 5.6.2.7]
- PNN (104656928): pinin [K13114]
- SNUPN (104677000): snurportin-1 [K13151]
- SRRM1 (104656104): serine/arginine repetitive matrix protein 1 isoform X1 [K13171]
- THOC5 (104659254): THO complex subunit 5 homolog isoform X1 [K13174]
- THOC6 (104672316): THO complex subunit 6 homolog isoform X1 [K13175]
- THOC7 (104653847): THO complex subunit 7 homolog isoform X2 [K13176]
- SEC13 (104673302): protein SEC13 homolog [K14004]
- 104657745: nuclear RNA export factor 2 [K14284]
- 104664213: nuclear RNA export factor 2-like [K14284]
- NXF3 (104678266): nuclear RNA export factor 3 [K14284]
- NXF1 (104679330): nuclear RNA export factor 1 [K14284]
- 115898698: LOW QUALITY PROTEIN: nuclear RNA export factor 2-like [K14284]
- NXT1 (104666927): NTF2-related export protein 1 [K14285]
- NXT2 (104674382): NTF2-related export protein 2 isoform X1 [K14285]
- XPOT (104680830): exportin-T [K14288]
- XPO5 (104667356): exportin-5 [K14289]
- XPO1 (104673347): exportin-1 isoform X1 [K14290]
- PHAX (104654566): phosphorylated adapter RNA export protein [K14291]
- KPNB1 (104674886): importin subunit beta-1 [K14293]
- PYM1 (104673703): partner of Y14 and mago isoform X1 [K14294]
- NUP50 (104666197): nuclear pore complex protein Nup50 [K14295]
- NUP153 (104653666): nuclear pore complex protein Nup153 isoform X1 [K14296]
- NUP98 (104665168): nuclear pore complex protein Nup98-Nup96 [K14297]
- RAE1 (104663779): mRNA export factor [K14298]
- SEH1L (104672053): nucleoporin SEH1 isoform X1 [K14299]
- NUP133 (104670693): nuclear pore complex protein Nup133 [K14300]
- NUP107 (104658671): nuclear pore complex protein Nup107 [K14301]
- NUP37 (104676452): nuclear pore complex protein Nup37 [K14302]
- NUP160 (104668425): nuclear pore complex protein Nup160 [K14303]
- NUP85 (104681380): nuclear pore complex protein Nup85 [K14304]
- NUP43 (104676266): nuclear pore complex protein Nup43 [K14305]
- NUP62 (104667218): nuclear pore complex protein Nup62 [K14306]
- NUP58 (104659979): nucleoporin p58/p45 [K14307]
- NUP54 (104670738): nuclear pore complex protein Nup54 [K14308]
- NUP93 (104664039): nuclear pore complex protein Nup93 [K14309]
- NUP205 (104671201): nuclear pore complex protein Nup205 [K14310]
- NUP188 (104660563): nuclear pore complex protein Nup188 [K14311]
- NUP155 (104665767): nuclear pore complex protein Nup155 [K14312]
- NUP35 (104657395): nuclear pore complex protein Nup53 [K14313]
- NUP210 (104661493): nuclear pore complex protein Nup210 [K14314]
- NUP210L (104663507): nuclear pore complex protein Nup210 [K14314]
- NDC1 (104669364): nucleoporin NDC1 [K14315]
- POM121L2 (104670996): nuclear pore complex protein Nup121 [K14316]
- 104681225: nuclear pore complex protein Nup121 [K14316]
- NUP214 (104660556): nuclear pore complex protein Nup214 [K14317]
- NUP88 (104656210): nuclear pore complex protein Nup88 [K14318]
- 104672712: ran GTPase-activating protein 1 [K14319]
- AAAS (104670597): aladin [K14320]
- NUP42 (104678024): nucleoporin-like protein 2 [K14321]
- CASC3 (104655111): protein CASC3 [K14323]
- SAP18 (104660778): histone deacetylase complex subunit SAP18 [K14324]
- RNPS1 (104681573): RNA-binding protein with serine-rich domain 1 isoform X1 [K14325]
- UPF1 (104680634): regulator of nonsense transcripts 1 isoform X1 [K14326; EC 5.6.2.5, 5.6.2.3]
- UPF2 (104664888): regulator of nonsense transcripts 2 [K14327]
- UPF3A (104671360): LOW QUALITY PROTEIN: regulator of nonsense transcripts 3A [K14328]
- UPF3B (104671541): regulator of nonsense transcripts 3B isoform X3 [K14328]
- KPNA6 (104654676): importin subunit alpha-6/7 [K15042]
- KPNA5 (104670066): importin subunit alpha-6/7 [K15042]
- KPNA7 (104672076): importin subunit alpha-1/8 [K15043]
- KPNA2 (104678394): importin subunit alpha-1/8 [K15043]
- TNPO3 (104674442): transportin-3 isoform X1 [K15436]
- CSE1L (104678542): exportin-2 (importin alpha re-exporter) [K18423]
- XPO7 (104663949): exportin-7 [K18460]
- 104677821: ATP-dependent RNA helicase DDX19A [K18655; EC 5.6.2.7]
- 104677854: ATP-dependent RNA helicase DDX19B isoform X1 [K18655; EC 5.6.2.7]
- GLE1 (104660508): nucleoporin GLE1 isoform X1 [K18723]
- TNPO2 (104661096): transportin-2 [K18727]
- TNPO1 (104674560): transportin-1 [K18752]
- IPO8 (104658572): importin-8 [K18755]
- IPO4 (104662692): importin-4 [K20221]
- IPO5 (104681008): importin-5 [K20222]
- IPO7 (104679305): importin-7 [K20223]
- IPO9 (104674522): importin-9 [K20224]
- TMEM33 (104679306): transmembrane protein 33 [K20724]
- KPNA3 (104662740): importin subunit alpha-4/3 [K23583]
- KPNA4 (104665019): importin subunit alpha-4/3 [K23583]
- KPNA1 (104667923): importin subunit alpha-5 [K23940]
- AHCTF1 (104681119): protein ELYS [K25129]
- IPO11 (104679592): importin-11 [K25201]
- XPO4 (104660776): exportin-4 [K25203]
- XPO6 (104682136): exportin-6 [K25204]
